EMBL GEMs Roseospirillum parvum 930I, a genome-scale metabolic model of Roseospirillum parvum 930I: subsystems with one or two reactions
The model file names no subsystems; reactions are grouped by the subsystem or pathway that their identifiers have in BiGG, VMH, KEGG or MetaCyc, so a group may be only a fragment of its pathway.

- CoA + 3-Oxoadipyl-CoA => Acetyl-CoA + Succinyl-CoA in the cytosol. 3-oxoadipyl-CoA thiolase (EC 2.3.1.174), encoded by WP_092616714.1.
Subsystem: Benzoate degradation

- N-Acetyl-D-glucosamine 6-phosphate <=> N-Acetyl-D-glucosamine 1-phosphate in the cytosol. Phosphoacetylglucosamine mutase (EC 5.4.2.3), no gene assigned.
Subsystem: Aminosugars metabolism

- ATP + CoA + Propionate (n-C3:0) => AMP + Propanoyl-CoA + Diphosphate in the cytosol. Acetyl-CoA synthase (propionate) (EC 6.2.1.17), encoded by WP_092613952.1 or WP_092615105.1.
- CoA + NAD+ + (S)-Methylmalonate semialdehyde => CO2 + NADH + Propanoyl-CoA in the cytosol. (S)-Methylmalonate semialdehyde:NAD+ oxidoreductase (CoA-propanoylating) (EC 1.2.1.27), no gene assigned.
Subsystem: Propanoate metabolism

- AMP + Inorganic triphosphate <=> ADP + Diphosphate in the cytosol. Adenylate kinase (Inorganic triphosphate) (EC 2.7.4.3), encoded by WP_092619295.1.
- ATP + Ammonium + UTP => ADP + CTP + 2 H+ + Phosphate in the cytosol. CTP synthase  NH3 (EC 6.3.4.2), encoded by WP_092618956.1.
Subsystem: Nucleotide Metabolism

- 5-amino-1-(5-phospho-D-ribosyl)imidazole + H2O => 4-Amino-5-hydroxymethyl-2-methylpyrimidine + Glycolaldehyde + 0.5 O2 + Phosphate in the cytosol. 4 amino 5 hydroxymethyl 2 methylpyrimidine synthetase, encoded by WP_092616428.1.
Subsystem: Coenzymes and prosthetic groups

- 5-amino-1-(5-phospho-D-ribosyl)imidazole + ATP + CO2 + H2O => 5-amino-1-(5-phospho-D-ribosyl)imidazole-4-carboxylate + ADP + 2 H+ + Phosphate in the cytosol. Phosphoribosylaminoimidazole carboxylase  ATP dependent, encoded by WP_092614773.1 and WP_092614776.1.
Subsystem: Purine metabolism (De novo)

- 2-Oxoglutarate + D-Alanine <=> D-Glutamate + Pyruvate in the cytosol. D-alanine transaminase (EC 2.6.1.21), encoded by WP_092617093.1.
Subsystem: Stickland Reaction

- D-Glyceraldehyde + H+ + NADPH => Glycerol + NADP+ in the cytosol. Alcohol dehydrogenase  glycerol  NADP (EC 1.1.1.72), encoded by WP_092618860.1.
- D-Glyceraldehyde + H2O + NAD+ => (R)-Glycerate + 2 H+ + NADH in the cytosol. D-Glyceraldehyde dehydrogenase (EC 1.2.1.3), encoded by WP_092616883.1.
Subsystem: Glycerolipid metabolism

- Hydrogen peroxide + Methanol => Formaldehyde + 2 H2O in the cytosol. Peroxidase (multiple substrates) (EC 1.11.1.7), encoded by WP_092618568.1.
- Formaldehyde + H2O + NAD+ => Formate + 2 H+ + NADH in the cytosol. Aldehyde dehydrogenase  formaldehyde  NAD (EC 1.2.1.46), encoded by WP_092616735.1 or WP_092616883.1.
Subsystem: Redox Metabolism

- H2O + NAD+ + Indole 3 acetaldehyde => 2 H+ + NADH + Indole 3 acetate in the cytosol. Aldehyde dehydrogenase (indole-3-acetaldehyde, NAD) (EC 1.2.1.3), no gene assigned.
- 2-Oxoglutarate + L-Tryptophan <=> L-Glutamate + Indolepyruvate in the cytosol. Tryptophan transaminase (EC 2.6.1.27), encoded by WP_092615054.1 or WP_092620727.1 or WP_092620742.1.
Subsystem: Tryptophan metabolism

- Betaine aldehyde + H2O + NAD+ => Glycine betaine + 2 H+ + NADH in the cytosol. Betaine-aldehyde dehydrogenase (EC 1.2.1.8), encoded by WP_092616883.1.
Subsystem: Glycine, serine and threonine metabolism

- Betaine aldehyde + H2O + NADP+ => Glycine betaine + 2 H+ + NADPH in the cytosol. Betaine-aldehyde dehydrogenase (EC 1.2.1.8), encoded by WP_092616883.1.
Subsystem: Alternate Carbon and Nitrogen source, Amines and Polyamines Metabolism

- Phosphate + Cellobiose <=> D-Glucose 1-phosphate + D-Glucose in the cytosol. Cellobiose phosphorylase (EC 2.4.1.20), encoded by WP_092621404.1.
Subsystem: Cellulose Metabolism

- Choline + FAD => Betaine aldehyde + FADH2 in the cytosol. Choline dehydrogenase  FAD dependent (EC 1.1.99.1), encoded by WP_092614867.1.
Subsystem: Other function

- H+ + NADPH + O2 + Palmitoyl-CoA (n-C16:0CoA) => 2 H2O + Hexadecenoyl-CoA (n-C16:1CoA) + NADP+ in the cytosol. Palmitoyl CoA desaturase  n C160CoA   n C161CoA (EC 1.14.19.1), no gene assigned.
- H2O + Phosphatidylethanolamine (dihexadecanoyl, n-C16:0) => 2-Acyl-sn-glycero-3-phosphoethanolamine (n-C16:0) + H+ + Hexadecanoate (n-C16:0) in the cytosol. PLIPA1E160 (EC 3.1.1.32), no gene assigned.
Subsystem: Fatty Acid Metabolism

- ATP + Deoxyguanosine => ADP + DGMP + H+ in the cytosol. Deoxyguanosine kinase (EC 2.7.1.113, 2.7.1.145, 2.7.1.74), no gene assigned.
Subsystem: Purine metabolism

- GTP + 3 H2O => Formate + 2 H+ + Diphosphate + 2 5 Diamino 6 hydroxy 4 5 phosphoribosylamino pyrimidine in the cytosol. GTP cyclohydrolase II, encoded by WP_092621864.1.
- H+ + H2O + 2 5 Diamino 6 hydroxy 4 5 phosphoribosylamino pyrimidine => 5-Amino-6-(5'-phosphoribosylamino)uracil + Ammonium in the cytosol. Diaminohydroxyphosphoribosylaminopyrimidine deaminase, encoded by WP_092617449.1.
Subsystem: Riboflavin metabolism

- NADP+ + Reduced ferredoxin <=> H+ + NADPH + Oxidized ferredoxin in the cytosol. FRDO (EC 1.18.1.2), no gene assigned.
Subsystem: Respiratory chain

- 5 L Glutamyl L alanine => L-Alanine + 5-Oxoproline in the cytosol. GGLUCT2, no gene assigned.
Subsystem: Membrane Metabolism

- Glycolate + O2 => Glyoxylate + Hydrogen peroxide in the cytosol. Glycolate oxidase (EC 1.1.3.15), encoded by WP_092617163.1 and WP_092617166.1 and WP_092617169.1.
- Glyoxylate + H2O + NAD+ => 2 H+ + NADH + Oxalate in the cytosol. Glyoxylate oxidase, encoded by WP_092616883.1.
Subsystem: Glyoxylate and dicarboxylate metabolism

- Glyoxylate + H+ + NADH => Glycolate + NAD+ in the cytosol. Glycolate dehydrogenase (NAD) (EC 1.1.1.79), encoded by WP_092613953.1 or WP_092616425.1 or WP_092617384.1.
- Glyoxylate + H+ + NADPH => Glycolate + NADP+ in the cytosol. Glycolate dehydrogenase (NADP) (EC 1.1.1.79), encoded by WP_092613953.1 or WP_092617384.1.
Subsystem: Glyoxylate Metabolism

- (R)-S-Lactoylglutathione <=> Reduced glutathione + Methylglyoxal in the cytosol. Glyoxalase I; Ni-dependent (EC 4.4.1.5), no gene assigned.
- ATP + D-Ribulose 5-phosphate => ADP + H+ + D-Ribulose 1,5-bisphosphate in the cytosol. Phosphoribulokinase (EC 2.7.1.19), encoded by WP_092614495.1.
Subsystem: Calvin cycle/Pentose phosphate pathway

- L-Alanine + Reduced glutathione => Cys-Gly + 5 L Glutamyl L alanine in the cytosol. G glutamyltransferase (EC 2.3.2.2), encoded by WP_092618065.1 and WP_092619852.1.
Subsystem: Other Amino Acid Metabolism

- CO2 + H2O <=> H+ + Bicarbonate in the cytosol. HCO3 equilibration reaction (EC 4.2.1.1), encoded by WP_092615885.1 (can also be spontaneous).
Subsystem: Butanoate metabolism

- Hydroxymethylglutaryl CoA => Acetoacetate + Acetyl-CoA in the cytosol. Hydroxymethylglutaryl-CoA lyase (EC 4.1.3.4), encoded by WP_092615905.1.
Subsystem: Terpenoid backbone biosynthesis

- Potassium [cytosol] + H+ [extracellular space] => H+ [cytosol] + Potassium [extracellular space]. Potassium transport out via proton antiport, encoded by WP_092616601.1 or WP_092616610.1 or WP_092616613.1 or WP_092617404.1.
- Nitrite [cytosol] => Nitrite [extracellular space]. Nitrite transport, extracellular, encoded by WP_092617826.1.
Subsystem: Channel-type facilitator

- H2O + Maltose => 2 D-Glucose in the cytosol. Alpha glucosidase (EC 3.2.1.20), encoded by WP_092616275.1.
Subsystem: Starch and sucrose metabolism

- D-Glucose 6-phosphate => 1D-myo-Inositol 1-phosphate in the cytosol. Myo Inositol 1 phosphate synthase (EC 5.5.1.4), no gene assigned.
Subsystem: Inositol phosphate metabolism

- Maltoheptaose => Maltooligosyltrehalose in the cytosol. MOTS, no gene assigned.
- H2O + Maltooligosyltrehalose => Maltopentaose + Trehalose in the cytosol. MOTH, encoded by WP_092618224.1.
Subsystem: Sugar Metabolism

- ATP + Deamino-NAD+ + L-Glutamine + H2O => AMP + L-Glutamate + H+ + NAD+ + Diphosphate in the cytosol. Nicotinate-mononucleotide adenylyltransferase (EC 6.3.5.1), encoded by WP_092619846.1.
Subsystem: NAD Metabolism

- H+ + Ammonia <=> Ammonium in the cytosol. Ammomnium proton dissociation, spontaneous (no gene).
Subsystem: Other

- ATP + H2O => ADP + H+ + Phosphate in the cytosol. Nucleoside-triphosphatase (ATP) (EC 3.6.4.9), encoded by WP_092616668.1 or WP_092621870.1.
- ATP + H2O => ADP + H+ + Phosphate in the cytosol. ATP maintenance requirement (EC 3.6.1.15, 3.6.1.3, 3.6.1.5), spontaneous (no gene).
Subsystem: Biomass and maintenance functions

- Nitrate + Reduced thioredoxin => H2O + Nitrite + Oxidized thioredoxin in the cytosol. NTRARz, encoded by WP_092619873.1.
Subsystem: Nitrite metabolism

- Chorismate + Ammonium => 4-amino-4-deoxychorismate + H2O in the cytosol. PABB (EC 2.6.1.85), no gene assigned.
Subsystem: Folate biosynthesis

- ATP + Diphosphate => ADP + Inorganic triphosphate in the cytosol. Polyphosphate kinase, encoded by WP_092619356.1 or WP_092620038.1.
- ATP + Phosphate => ADP + Diphosphate in the cytosol. Polyphosphate kinase, encoded by WP_092620038.1.
Subsystem: Respiration

- H+ [extracellular space] + Phenylpropanoate [extracellular space] <=> H+ [cytosol] + Phenylpropanoate [cytosol]. 3-phenylpropionate transport via proton symport, reversible, encoded by WP_092620839.1.
Subsystem: Putative Transporters

- ATP + N2-Formyl-N1-(5-phospho-D-ribosyl)glycinamide + L-Glutamine + H2O => ADP + 2-(Formamido)-N1-(5-phospho-D-ribosyl)acetamidine + L-Glutamate + 2 H+ + Phosphate in the cytosol. Phosphoribosylformylglycinamidine synthase (EC 6.3.5.3), encoded by WP_092614437.1 and WP_092614440.1 and WP_092614443.1.
- ATP + 2-(Formamido)-N1-(5-phospho-D-ribosyl)acetamidine => ADP + 5-amino-1-(5-phospho-D-ribosyl)imidazole + H+ + Phosphate in the cytosol. Phosphoribosylaminoimidazole synthetase (EC 6.3.3.1), encoded by WP_092616434.1.
Subsystem: Nucleotides and nucleic acids

- O2 + Pyridoxine => Hydrogen peroxide + Pyridoxal in the cytosol. Pyridoxine oxidase (EC 1.4.3.5), encoded by WP_092617260.1 or WP_092620454.1.
Subsystem: Vitamin B6 metabolism

- H2O + Raffinose => D-Fructose + Melibiose in the periplasm. Raffinose hydrolase (EC 3.2.1.26), no gene assigned.
Subsystem: Alternate Carbon source

- O2 + D-Ribulose 1,5-bisphosphate => 2-Phosphoglycolate + 3-Phospho-D-glycerate + 2 H+ in the cytosol. Ribulose-bisphosphate carboxylase (EC 4.1.1.39), encoded by WP_092614598.1 and WP_092614601.1.
Subsystem: Carbon fixation

- H+ [extracellular space] + D-Sorbitol [extracellular space] => H+ [cytosol] + D-Sorbitol [cytosol]. D sorbitol transport in via proton symport, no gene assigned.
Subsystem: Secondary transporters

- H+ + NADPH + Succinyl-CoA <=> CoA + NADP+ + Succinic semialdehyde in the cytosol. Succinyl-coA reductase (NADPH) (EC 1.2.1.76), encoded by WP_092617690.1.
Subsystem: Oxidoreduction of electron transfer metabolites

- ATP [cytosol] + H2O [cytosol] + Succinate [extracellular space] => ADP [cytosol] + H+ [cytosol] + Phosphate [cytosol] + Succinate [cytosol]. Succinate transport via ABC system, encoded by WP_092615220.1.
Subsystem: SUCC transport

- Succinate [cytosol] + Fumarate [extracellular space] <=> Fumarate [cytosol] + Succinate [extracellular space]. Succinate:fumarate antiporter, encoded by WP_092620915.1.
Subsystem: FUM transport

- DTDP-L-rhamnose + NADP+ <=> DTDP-4-dehydro-6-deoxy-L-mannose + H+ + NADPH in the cytosol. DTDP-4-dehydrorhamnose reductase (EC 1.1.1.133), encoded by WP_092613981.1.
Subsystem: Lipopolysaccharide biosynthesis

- Hydrogen peroxide + Reduced thioredoxin => 2 H2O + Oxidized thioredoxin in the cytosol. Hydrogen peroxide reductase (thioredoxin) (EC 1.11.1.16), encoded by (WP_092614058.1 and WP_092621710.1) or (WP_092614058.1 and WP_092621755.1).
Subsystem: Cofactor and Prosthetic Group Metabolism

- ATP [cytosol] + H2O [cytosol] + L-Threonine [extracellular space] => ADP [cytosol] + H+ [cytosol] + Phosphate [cytosol] + L-Threonine [cytosol]. L-threonine transport via ABC system, encoded by (WP_092614082.1 and WP_092614746.1 and WP_092616120.1 and WP_092617630.1 and WP_092620756.1) or (WP_092616117.1 and WP_092616497.1 and WP_092620956.1 and WP_092620965.1 and WP_092621094.1).
Subsystem: ATP-driven transport

- H2O + UDP-N-acetyl-D-glucosamine => N-Acetyl-D-mannosamine + H+ + UDP in the cytosol. UDP-N-acetyl-D-glucosamine 2-epimerase (Hydrolysis) (EC 5.1.3.7), encoded by WP_092614832.1.
Subsystem: Aminosugar metabolism